A KEGG organism pathway
Organism: Ruania suaedae (Prokaryotes > Bacteria > Actinomycetota > Ruania)
Genes are placed on KEGG's reference pathway by orthology. The organism may not use every step.

## Reaction sequence 1
(1) L-Aspartate => 4-Phospho-L-aspartate. ATP + L-Aspartate <=> ADP + 4-Phospho-L-aspartate (R00480, EC 2.7.2.4). Catalysed by aspartate kinase: LQF12_01845.
(2) 4-Phospho-L-aspartate => L-Aspartate 4-semialdehyde. L-Aspartate 4-semialdehyde + Orthophosphate + NADP+ <=> 4-Phospho-L-aspartate + NADPH + H+ (R02291, EC 1.2.1.11). Catalysed by aspartate-semialdehyde dehydrogenase: LQF12_01850.
(3) L-Aspartate 4-semialdehyde <=> L-Homoserine. L-Homoserine + NAD+ <=> L-Aspartate 4-semialdehyde + NADH + H+ (R01773, EC 1.1.1.3). Catalysed by homoserine dehydrogenase: LQF12_11565. Alternatively: L-Homoserine + NADP+ <=> L-Aspartate 4-semialdehyde + NADPH + H+ (R01775, EC 1.1.1.3). Catalysed by homoserine dehydrogenase: LQF12_11565.
(4) L-Homoserine => O-Phospho-L-homoserine. ATP + L-Homoserine <=> ADP + O-Phospho-L-homoserine (R01771, EC 2.7.1.39). Catalysed by homoserine kinase: thrB (LQF12_11555).
(5) O-Phospho-L-homoserine => L-Threonine. O-Phospho-L-homoserine + H2O <=> L-Threonine + Orthophosphate (R01466, EC 4.2.3.1). Catalysed by threonine synthase: thrC (LQF12_11560).

## Reaction sequence 2
(1) L-Aspartate => 4-Phospho-L-aspartate. Reaction R00480 (LQF12_01845), as in step 1 of reaction sequence 1.
(2) 4-Phospho-L-aspartate => L-Aspartate 4-semialdehyde. Reaction R02291 (LQF12_01850), as in step 2 of reaction sequence 1.
(3) L-Aspartate 4-semialdehyde => L-2,4-Diaminobutanoate. L-Glutamate + L-Aspartate 4-semialdehyde <=> 2-Oxoglutarate + L-2,4-Diaminobutanoate (R06977, EC 2.6.1.76). Catalysed by diaminobutyrate-2-oxoglutarate transaminase: ectB (LQF12_05565).
(4) L-2,4-Diaminobutanoate => N(gamma)-Acetyldiaminobutyrate. L-2,4-Diaminobutanoate + Acetyl-CoA <=> N(gamma)-Acetyldiaminobutyrate + CoA (R06978, EC 2.3.1.178). Catalysed by L-2,4-diaminobutyric acid acetyltransferase: ectA (LQF12_05570).
(5) N(gamma)-Acetyldiaminobutyrate => Ectoine. N(gamma)-Acetyldiaminobutyrate <=> H2O + Ectoine (R06979, EC 4.2.1.108). Catalysed by L-ectoine synthase: LQF12_05560.

## Reaction sequence 3
(1) 3-Phospho-D-glycerate <=> 3-Phosphonooxypyruvate. 3-Phospho-D-glycerate + NAD+ <=> 3-Phosphonooxypyruvate + NADH + H+ (R01513, EC 1.1.1.95). Catalysed by D-3-phosphoglycerate dehydrogenase / 2-oxoglutarate reductase: serA (LQF12_06435).
(2) 3-Phosphonooxypyruvate <=> O-Phospho-L-serine. O-Phospho-L-serine + 2-Oxoglutarate <=> 3-Phosphonooxypyruvate + L-Glutamate (R04173, EC 2.6.1.52). Catalysed by phosphoserine aminotransferase: serC (LQF12_03160).
(3) O-Phospho-L-serine => L-Serine. O-Phospho-L-serine + H2O <=> L-Serine + Orthophosphate (R00582, EC 3.1.3.3). Catalysed by phosphoserine phosphatase: serB (LQF12_07025).

## Reaction sequence 4
(1) Glycine + Lipoylprotein <=> [Protein]-S8-aminomethyldihydrolipoyllysine + CO2 (R03425, EC 1.4.4.2). Catalysed by glycine cleavage system P protein (glycine dehydrogenase): gcvP (LQF12_00985).
(2) [Protein]-S8-aminomethyldihydrolipoyllysine + Tetrahydrofolate <=> Dihydrolipoylprotein + 5,10-Methylenetetrahydrofolate + Ammonia (R04125, EC 2.1.2.10). Catalysed by glycine cleavage system T protein (aminomethyltransferase): LQF12_00995.
(3) Dihydrolipoylprotein => Lipoylprotein. Dihydrolipoylprotein + NAD+ <=> Lipoylprotein + NADH + H+ (R03815, EC 1.8.1.4). Catalysed by dihydrolipoyl dehydrogenase: lpdA (LQF12_08955), lpdA (LQF12_15855).
(4) From the substrate of step 2: Glycine + Tetrahydrofolate => Ammonia + 5,10-Methylenetetrahydrofolate. Glycine + Tetrahydrofolate + NAD+ <=> 5,10-Methylenetetrahydrofolate + Ammonia + CO2 + NADH + H+ (R01221, EC 1.4.1.27). Catalysed by glycine cleavage system P protein (glycine dehydrogenase): gcvP; dihydrolipoyl dehydrogenase: lpdA; glycine cleavage system T protein (aminomethyltransferase): LQF12_00995; glycine cleavage system H protein: gcvH (LQF12_00990).

## Reaction sequence 5 (genes listed for only part of it)
(1) Betaine => N,N-Dimethylglycine. Reaction R13016. No gene is listed for this step.
(2) N,N-Dimethylglycine => Sarcosine. Reaction R01564 or R01565 or R13028. No gene is listed for this step.
(3) Sarcosine => Glycine. Sarcosine + H2O + Oxygen <=> Glycine + Formaldehyde + Hydrogen peroxide (R00610, EC 1.5.3.1). Catalysed by sarcosine oxidase: solA (LQF12_14905).
(4) Glycine <=> L-Serine. 5,10-Methylenetetrahydrofolate + Glycine + H2O <=> Tetrahydrofolate + L-Serine (R00945, EC 2.1.2.1). Catalysed by glycine hydroxymethyltransferase: LQF12_04570.
(5) L-Serine => Pyruvate. L-Serine <=> Pyruvate + Ammonia (R00220, EC 4.3.1.17, 4.3.1.19). Catalysed by L-serine dehydratase: LQF12_01000; threonine dehydratase: ilvA (LQF12_04775).

## Further reactions
Ectoine => 5-Hydroxyectoine. Ectoine + 2-Oxoglutarate + Oxygen <=> 5-Hydroxyectoine + Succinate + CO2 (R08050, EC 1.14.11.55). Catalysed by ectoine hydroxylase: thpD (LQF12_05555).
L-Threonine <=> Glycine. L-Threonine <=> Glycine + Acetaldehyde (R00751, EC 4.1.2.48). Catalysed by threonine aldolase: LQF12_14015.
Glycine <=> L-2-Amino-3-oxobutanoic acid. Acetyl-CoA + Glycine <=> CoA + L-2-Amino-3-oxobutanoic acid (R00371, EC 2.3.1.29). Catalysed by glycine C-acetyltransferase: LQF12_14685.
Glycine <=> L-Allothreonine. L-Allothreonine <=> Glycine + Acetaldehyde (R06171, EC 4.1.2.48). Catalysed by threonine aldolase: LQF12_14015.
L-Threonine => 2-Oxobutanoate. L-Threonine <=> 2-Oxobutanoate + Ammonia (R00996, EC 4.3.1.19). Catalysed by threonine dehydratase: ilvA.
L-Threonine => L-2-Amino-3-oxobutanoic acid. L-Threonine + NAD+ <=> L-2-Amino-3-oxobutanoic acid + NADH + H+ (R01465, EC 1.1.1.103). Catalysed by threonine 3-dehydrogenase: tdh (LQF12_14680).
L-Serine => L-Tryptophan. L-Serine + Indoleglycerol phosphate <=> L-Tryptophan + D-Glyceraldehyde 3-phosphate + H2O (R02722, EC 4.2.1.20). Catalysed by tryptophan synthase alpha chain: trpA (LQF12_07475); tryptophan synthase beta chain: trpB (LQF12_07470).
D-Glycerate => 2-Phospho-D-glycerate. D-Glycerate + ATP <=> 2-Phospho-D-glycerate + ADP (R08572, EC 2.7.1.165). Catalysed by glycerate 2-kinase: LQF12_08920, LQF12_10225, LQF12_11125.
2-Phospho-D-glycerate <=> 3-Phospho-D-glycerate (R01518, EC 5.4.2.11). Catalysed by 2,3-bisphosphoglycerate-dependent phosphoglycerate mutase: LQF12_02575.

## Compounds on the reference map, across all species
CO2; Ammonia; Pyruvate; Glycine; Glyoxylate; L-Aspartate; L-Serine; L-Tryptophan; L-Cysteine; Tetrahydrofolate; 2-Oxobutanoate; Choline; 5,10-Methylenetetrahydrofolate; Hydroxypyruvate; L-Threonine; 3-Phospho-D-glycerate; Sarcosine; D-Glycerate; L-Homoserine; Creatine; 5-Aminolevulinate; L-Aspartate 4-semialdehyde; Methylglyoxal; Betaine aldehyde; Guanidinoacetate; 2-Phospho-D-glycerate; Betaine; D-Serine; 1,3-Diaminopropane; O-Phospho-L-serine; N,N-Dimethylglycine; O-Phospho-L-homoserine; [Protein]-S8-aminomethyldihydrolipoyllysine; Aminoacetone; Lipoylprotein; L-Cystathionine; Phosphatidylserine; Dihydrolipoylprotein; 4-Phospho-L-aspartate; (R)-1-Aminopropan-2-ol; 3-Phosphonooxypyruvate; L-2,4-Diaminobutanoate; L-2-Amino-3-oxobutanoic acid; L-Allothreonine; Ectoine; N(gamma)-Acetyldiaminobutyrate; 5-Hydroxyectoine; N(alpha)-Acetyl-L-2,4-diaminobutyrate; (2S,3S)-2-Acetamido-3-hydroxy-4-aminobutyrate; 4-Amino-L-allothreonine

This pathway is Glycine, serine and threonine metabolism - Ruania suaedae.
KEGG pathway rsua00260
Class: Metabolism > Amino acid metabolism

Serine is derived from 3-phospho-D-glycerate, an intermediate of glycolysis, and glycine is derived from serine. Threonine is an essential amino acid, which animals cannot synthesize. In bacteria and plants, threonine is derived from aspartate.

## Modules complete in this genome
Serine biosynthesis, glycerate-3P => serine (M00020)
Ectoine biosynthesis, aspartate => ectoine (M00033)
Threonine biosynthesis, aspartate => homoserine => threonine (M00018)
Glycine cleavage system (M00621)

## Related pathways
Glycolysis / Gluconeogenesis; Citrate cycle (TCA cycle); Purine metabolism; Alanine, aspartate and glutamate metabolism; Cysteine and methionine metabolism; Valine, leucine and isoleucine biosynthesis; Lysine biosynthesis; Arginine and proline metabolism; Cyanoamino acid metabolism; D-Amino acid metabolism; Glycerophospholipid metabolism; Sphingolipid metabolism; Pyruvate metabolism; Glyoxylate and dicarboxylate metabolism; Propanoate metabolism; Methane metabolism; Porphyrin metabolism; Sulfur metabolism
